Organism: Kocuria sediminis. Proteins placed by automatic annotation (unreviewed entries).

Sub-pathway: (S)-tetrahydrodipicolinate from L-aspartate
Step 1 of 4: aspartate kinase (EC 2.7.2.4). Genes: GMA12_15610 (A0A6N8GN87)
  L-aspartate + ATP = 4-phospho-L-aspartate + ADP [RHEA:23776]
Step 2 of 4: aspartate-semialdehyde dehydrogenase (EC 1.2.1.11). Genes: asd (GMA12_03880, A0A6N8GJ44)
  L-aspartate 4-semialdehyde + phosphate + NADP(+) = 4-phospho-L-aspartate + NADPH + H(+) [RHEA:24284]
Step 3 of 4: 4-hydroxy-tetrahydrodipicolinate synthase (EC 4.3.3.7). Genes: dapA (GMA12_10695, A0A6N8GMX7)
  L-aspartate 4-semialdehyde + pyruvate = (2S,4S)-4-hydroxy-2,3,4,5-tetrahydrodipicolinate + H2O + H(+) [RHEA:34171]
Step 4 of 4: 4-hydroxy-tetrahydrodipicolinate reductase (EC 1.17.1.8). Genes: dapB (GMA12_10705, A0A6N8GLG3)
  (S)-2,3,4,5-tetrahydrodipicolinate + NAD(+) + H2O = (2S,4S)-4-hydroxy-2,3,4,5-tetrahydrodipicolinate + NADH + H(+) [RHEA:35323]
  (S)-2,3,4,5-tetrahydrodipicolinate + NADP(+) + H2O = (2S,4S)-4-hydroxy-2,3,4,5-tetrahydrodipicolinate + NADPH + H(+) [RHEA:35331]

Sub-pathway: LL-2,6-diaminopimelate from (S)-tetrahydrodipicolinate (succinylase route)
Step 1 of 3: 2,3,4,5-tetrahydropyridine-2,6-dicarboxylate N-succinyltransferase (EC 2.3.1.117). Genes: dapD (GMA12_00440, A0A6N8GLI8)
  (S)-2,3,4,5-tetrahydrodipicolinate + succinyl-CoA + H2O = (S)-2-succinylamino-6-oxoheptanedioate + CoA [RHEA:17325]

Sub-pathway: DL-2,6-diaminopimelate from LL-2,6-diaminopimelate
Step 1 of 1: diaminopimelate epimerase (EC 5.1.1.7). Genes: dapF (GMA12_10630, A0A6N8GRW7)
  (2S,6S)-2,6-diaminopimelate = meso-2,6-diaminopimelate [RHEA:15393]

Sub-pathway: L-lysine from DL-2,6-diaminopimelate
Step 1 of 1: diaminopimelate decarboxylase (EC 4.1.1.20). Genes: lysA (GMA12_01010, A0A6N8GKG1)
  meso-2,6-diaminopimelate + H(+) = L-lysine + CO2 [RHEA:15101]

Pathway: L-lysine biosynthesis via DAP pathway (amino-acid biosynthesis) in Kocuria sediminis.
